Folate biosynthesis in Capsella rubella

Organism: Capsella rubella. PlantSEED functional roles with their genes and reactions; genes were assigned by protein similarity to curated Arabidopsis enzymes.

GTP cyclohydrolase I (EC 3.5.4.16) type 1
  genes: Carubv10013638m
  H2O + GTP => Formate + H+ + 7,8-Dihydroneopterin 3'-triphosphate
Dihydroneopterin triphosphate diphosphatase (EC 3.6.1.n4)
  genes: Carubv10021956m
  H2O + 7,8-Dihydroneopterin 3'-triphosphate => PPi + H+ + Dihydroneopterin phosphate
Dihydroneopterin aldolase (EC 4.1.2.25)
  genes: Carubv10014883m, Carubv10027364m
  Dihydroneopterin <=> Glycolaldehyde + 6-hydroxymethyl dihydropterin
2-amino-4-hydroxy-6-hydroxymethyldihydropteridine pyrophosphokinase (EC 2.7.6.3)
  genes: Carubv10004505m
  ATP + 6-hydroxymethyl dihydropterin <=> AMP + H+ + 2-Amino-4-hydroxy-6-hydroxymethyl-7-8-dihydropteridinediphosphate
Dihydropteroate synthase (EC 2.5.1.15)
  genes: Carubv10004505m
  ABEE + 2-Amino-4-hydroxy-6-hydroxymethyl-7-8-dihydropteridinediphosphate => PPi + Dihydropteroate
Dihydrofolate synthase (EC 6.3.2.12)
  genes: Carubv10004569m
  ATP + L-Glutamate + Dihydropteroate <=> ADP + Phosphate + H+ + Dihydrofolate
Dihydrofolate reductase (EC 1.5.1.3)
  genes: Carubv10004370m, Carubv10013341m, Carubv10023109m
  NADP + Tetrahydrofolate <=> NADPH + H+ + Dihydrofolate
Para-aminobenzoate synthase, amidotransferase component (EC 2.6.1.85)
  genes: Carubv10025682m
  L-Glutamine + Chorismate <=> L-Glutamate + ADC
Para-aminobenzoate synthase, aminase component (EC 2.6.1.85)
  genes: Carubv10025682m
  L-Glutamine + Chorismate <=> L-Glutamate + ADC
Folylpolyglutamate synthase (EC 6.3.2.17)
  genes: Carubv10000544m, Carubv10017110m, Carubv10013217m
  ATP + L-Glutamate + Tetrahydrofolate <=> ADP + Phosphate + H+ + THF-L-glutamate
Methenyltetrahydrofolate cyclohydrolase (EC 3.5.4.9)
  genes: Carubv10023524m, Carubv10014277m, Carubv10001252m, Carubv10001306m, Carubv10001296m
  H2O + 5-10-Methenyltetrahydrofolate <=> H+ + 10-Formyltetrahydrofolate
  H2O + CPD-5727 <=> FORMYL-THF-GLU-N
Formate--tetrahydrofolate ligase (EC 6.3.4.3)
  genes: Carubv10008563m
  ATP + Formate + Tetrahydrofolate <=> ADP + Phosphate + 10-Formyltetrahydrofolate
  ADP + Phosphate + FORMYL-THF-GLU-N <=> ATP + Formate + THF-GLU-N
10-Formyltetrahydrofolate transport
  genes: Carubv10008084m, Carubv10026828m, Carubv10022920m
  10-Formyltetrahydrofolate [inside] <=> 10-Formyltetrahydrofolate [outside]
Serine hydroxymethyltransferase (EC 2.1.2.1)
  genes: Carubv10004441m, Carubv10008636m, Carubv10008652m, Carubv10003023m, Carubv10007174m, Carubv10004571m, Carubv10007514m
  H2O + Glycine + 5-10-Methylenetetrahydrofolate <=> L-Serine + Tetrahydrofolate
Tetrahydrofolate transport
  genes: Carubv10008084m, Carubv10026828m, Carubv10022920m
  Tetrahydrofolate [inside] <=> Tetrahydrofolate [outside]
5,10-methenyltetrahydrofolate to 5-formyltetrahydrofolate hydrolase
  genes: Carubv10004441m, Carubv10008636m, Carubv10008652m, Carubv10003023m, Carubv10007174m, Carubv10004571m, Carubv10007514m
  H2O + 5-10-Methenyltetrahydrofolate <=> H+ + 5-Formyltetrahydrofolate
5-Formyltetrahydrofolate transport
  genes: Carubv10008084m, Carubv10026828m, Carubv10022920m
  5-Formyltetrahydrofolate [inside] <=> 5-Formyltetrahydrofolate [outside]
Aminodeoxychorismate lyase (EC 4.1.3.38)
  genes: Carubv10026587m
  ADC => Pyruvate + H+ + ABEE
UDP-glucose:p-aminobenzoate glucosyltransferase
  genes: Carubv10025301m, Carubv10009073m, Carubv10024869m, Carubv10023202m
  UDP-glucose + ABEE <=> UDP + p-PAPA-Glc
5-Methylenetetrahydrofolate transport
  genes: Carubv10008084m, Carubv10026828m, Carubv10022920m
  5-10-Methylenetetrahydrofolate [inside] <=> 5-10-Methylenetetrahydrofolate [outside]
5-Methyltetrahydrofolate transport
  genes: Carubv10008084m, Carubv10026828m, Carubv10022920m
  5-Methyltetrahydrofolate [inside] <=> 5-Methyltetrahydrofolate [outside]
5-Methylenyltetrahydrofolate transport
  genes: Carubv10008084m, Carubv10026828m, Carubv10022920m
  5-10-Methenyltetrahydrofolate [inside] <=> 5-10-Methenyltetrahydrofolate [outside]

Class: Cofactors

MetaCyc pathways covered: folate polyglutamylation; 6-hydroxymethyl-dihydropterin diphosphate biosynthesis I; 4-aminobenzoate biosynthesis